Organism: Populus trichocarpa
Source: MapMan bin assignment (PLAZA 5.0)

Catalytic subunit LCB1 (2):
- LOC18105569 (long chain base biosynthesis protein 1)
- LOC7485168 (long chain base biosynthesis protein 1)

Catalytic subunit LCB2 (2):
- LOC7454589 (long chain base biosynthesis protein 2a)
- LOC7486392 (long chain base biosynthesis protein 2a)

Small regulatory subunit ssSPT (3):
- LOC18096580 (uncharacterized LOC18096580)
- Potri.001G000400
- Potri.002G263300

MapMan bin: Lipid metabolism > sphingolipid biosynthesis > serine C-palmitoyltransferase complex
Identifier: 5.4.1
Parent bin: Lipid metabolism > sphingolipid biosynthesis
Child terms with annotated genes: Lipid metabolism > sphingolipid biosynthesis > serine C-palmitoyltransferase complex > catalytic subunit LCB1 (2); Lipid metabolism > sphingolipid biosynthesis > serine C-palmitoyltransferase complex > catalytic subunit LCB2 (2); Lipid metabolism > sphingolipid biosynthesis > serine C-palmitoyltransferase complex > small regulatory subunit ssSPT (3)
